A KEGG organism pathway
Organism: Schinkia acidoalkalinis CFF1
The steps and any description are KEGG's general ones. This genome's genes are matched to them by orthology.
Only part of this genome's gene assignments is listed here.

Reactions:
  UDP-alpha-D-galactose <=> UDP-glucose. UDP-glucose <=> UDP-alpha-D-galactose (R00291, EC 5.1.3.2). Catalysed by UDP-glucose 4-epimerase: galE (ACNQFZ_12990).

This pathway is Galactose metabolism - Schinkia acidoalkalinis CFF1.
KEGG pathway sacl00052
Class: Metabolism > Carbohydrate metabolism
